One subsystem of EMBL GEMs Hymenobacter psychrophilus CGMCC 1 8975, a genome-scale metabolic model of Hymenobacter psychrophilus CGMCC 1 8975: 4 reactions and 1 gene.
The model file names no subsystems; reactions are grouped by the subsystem or pathway that their identifiers have in BiGG, VMH, KEGG or MetaCyc, so a group may be only a fragment of its pathway.

1. FMNH2 dependent monooxygenase
   Reduced FMN + O2 + Taurine => Aminoacetaldehyde + FMN + H+ + H2O + Sulfite  (cytosol)

2. Aminoacetaldehyde oxidation
   Aminoacetaldehyde + H2O + NAD+ => Glycine + 2 H+ + NADH  (cytosol)
   Genes: WP_092738389.1

3. Thiosulfate Reductase, EC 2.8.1.3
   2 Reduced glutathione + Thiosulfate <=> Oxidized glutathione + Hydrogen sulfide + Sulfite  (cytosol)

4. Metanesulfonate reductase  NADPH2, EC 1.8.2.2
   3 H2O + 3 NADP+ + Methanethiol <=> 4 H+ + Methanesulfonate + 3 NADPH  (cytosol)

Subsystem: Sulfur metabolism